DUMP biosynthesis in Tepidimonas fonticaldi

Class: Pyrimidine metabolism. Proteins placed by automatic annotation (unreviewed entries).

Sub-pathway: dUMP from dCTP (dUTP route)
Step 1 of 2: dCTP deaminase (EC 3.5.4.13). Genes: dcd (A9O67_09020, A0A1A6DSQ1)
  dCTP + H2O + H(+) = dUTP + NH4(+) [RHEA:22680]
Step 2 of 2: dUTP diphosphatase (EC 3.6.1.23). Genes: dut (A9O67_06425, A0A1A6DVB8)
  dUTP + H2O = dUMP + diphosphate + H(+) [RHEA:10248]
